# Two-component system - Agrobacterium fabrum
KEGG pathway atu02020
Organism: Agrobacterium fabrum (Prokaryotes > Bacteria > Alphaproteobacteria > Agrobacterium)
Projected from a reference pathway through KEGG orthologs, so not all of it need apply to this organism.
Class: Environmental Information Processing > Signal transduction

[Interactions and regulation (reference wiring, genes placed by orthology)]
  Orthophosphate is linked to Atu0419 [phoR] (relation type not given).
  Atu0419 [phoR] activates phoB by phosphorylation.
  Potassium cation is linked to envZ (relation type not given).
  envZ activates petR by phosphorylation.
  Potassium cation activates kdpD.
  kdpD activates kdpE by phosphorylation.
  kdpE induces expression of kdpA, kdpB and kdpC.

[Genes]
  Atu0419: two component sensor kinase [K07636; EC 2.7.13.3]
  phoB (Atu0425): two component response regulator [K07657]
  Atu0420: ABC transporter [K02040]
  envZ (Atu2207): two component sensor kinase [K07638; EC 2.7.13.3]
  petR (Atu2206): two component response regulator [K07659]
  Atu2043: htrA family protein [K04771; EC 3.4.21.107]
  dop (Atu0977): serine protease DO-like protease [K04771; EC 3.4.21.107]
  flaD (Atu0567): flagellin protein FlaD [K02406]
  fla (Atu0542): flagellin [K02406]
  flaB (Atu0543): flaB [K02406]
  flaA (Atu0545): flagella associated protein [K02406]
  motA (Atu0560): flagellar motor protein [K02556]
  kdpD (Atu3787): two component sensor kinase [K07646; EC 2.7.13.3]
  kdpE (Atu3786): two component response regulator [K07667]
  kdpA (Atu3790): potassium-transporting ATPase [K01546]
  kdpB (Atu3789): potassium-transporting ATPase [K01547; EC 7.2.2.6]
  kdpC (Atu3788): potassium-transporting ATPase [K01548]
